MapMan bin: Protein translocation > chloroplast > inner envelope TIC translocation system > redox regulon complex
Species: Citrus clementina
Database: MapMan bin assignment (PLAZA 5.0)
Identifier: 23.1.3.5
Parent bin: Protein translocation > chloroplast > inner envelope TIC translocation system
Child terms with annotated genes: Protein translocation > chloroplast > inner envelope TIC translocation system > redox regulon complex > component Tic32 (3); Protein translocation > chloroplast > inner envelope TIC translocation system > redox regulon complex > component Tic55 (2); Protein translocation > chloroplast > inner envelope TIC translocation system > redox regulon complex > component Tic62 (1)

Protein translocation > chloroplast > inner envelope TIC translocation system > redox regulon complex > component Tic32 (3):
LOC18031202 LOC18031308 LOC18033027

Protein translocation > chloroplast > inner envelope TIC translocation system > redox regulon complex > component Tic55 (2):
LOC18054234, LOC18054233

Protein translocation > chloroplast > inner envelope TIC translocation system > redox regulon complex > component Tic62 (1):
LOC18033756
